Carbon fixation in photosynthetic organisms - Blastochloris tepida
KEGG pathway blag00710
Organism: Blastochloris tepida (Prokaryotes > Bacteria > Alphaproteobacteria > Blastochloris)
The steps and any description are KEGG's general ones. This genome's genes are matched to them by orthology.
Class: Metabolism > Energy metabolism

[Reductive pentose phosphate cycle (Calvin cycle) (module M00165, complete in this genome)]
1) CO2 + D-Ribulose 1,5-bisphosphate => 3-Phospho-D-glycerate. D-Ribulose 1,5-bisphosphate + CO2 + H2O <=> 2 3-Phospho-D-glycerate (R00024, EC 4.1.1.39). Catalysed by ribulose-bisphosphate carboxylase large chain: cbbL (BLTE_02230), BLTE_21310; ribulose-bisphosphate carboxylase small chain: cbbS (BLTE_02220).
2) 3-Phospho-D-glycerate => 3-Phospho-D-glyceroyl phosphate. ATP + 3-Phospho-D-glycerate <=> ADP + 3-Phospho-D-glyceroyl phosphate (R01512, EC 2.7.2.3). Catalysed by phosphoglycerate kinase: pgk (BLTE_34910).
3) 3-Phospho-D-glyceroyl phosphate => D-Glyceraldehyde 3-phosphate. D-Glyceraldehyde 3-phosphate + Orthophosphate + NAD+ <=> 3-Phospho-D-glyceroyl phosphate + NADH + H+ (R01061, EC 1.2.1.12). Catalysed by glyceraldehyde 3-phosphate dehydrogenase (phosphorylating): gapA (BLTE_34930).
4) D-Glyceraldehyde 3-phosphate <=> Glycerone phosphate (R01015, EC 5.3.1.1). Catalysed by triosephosphate isomerase (TIM): tpiA (BLTE_23060).
5) D-Glyceraldehyde 3-phosphate + Glycerone phosphate => D-Fructose 1,6-bisphosphate. D-Fructose 1,6-bisphosphate <=> Glycerone phosphate + D-Glyceraldehyde 3-phosphate (R01068, EC 4.1.2.13). Catalysed by fructose-bisphosphate aldolase, class II: cbbA (BLTE_02170).
6) D-Fructose 1,6-bisphosphate => D-Fructose 6-phosphate. D-Fructose 1,6-bisphosphate + H2O <=> D-Fructose 6-phosphate + Orthophosphate (R00762, EC 3.1.3.11). Catalysed by fructose-1,6-bisphosphatase I: fbp (BLTE_02200); fructose-1,6-bisphosphatase II / sedoheptulose-1,7-bisphosphatase: BLTE_19370.
7) D-Fructose 6-phosphate + D-Glyceraldehyde 3-phosphate <=> D-Erythrose 4-phosphate + D-Xylulose 5-phosphate (R01067, EC 2.2.1.1). Catalysed by transketolase: BLTE_00380, tktA (BLTE_02180).
8) D-Erythrose 4-phosphate + Glycerone phosphate => Sedoheptulose 1,7-bisphosphate. Sedoheptulose 1,7-bisphosphate <=> Glycerone phosphate + D-Erythrose 4-phosphate (R01829, EC 4.1.2.13). Catalysed by fructose-bisphosphate aldolase, class II: cbbA.
9) From the product of step 7: D-Erythrose 4-phosphate + D-Fructose 6-phosphate => Sedoheptulose 7-phosphate + D-Glyceraldehyde 3-phosphate. Sedoheptulose 7-phosphate + D-Glyceraldehyde 3-phosphate <=> D-Erythrose 4-phosphate + D-Fructose 6-phosphate (R08575, EC 2.2.1.2). Catalysed by transaldolase: BLTE_28090.
10) From the product of step 8: Sedoheptulose 1,7-bisphosphate => Sedoheptulose 7-phosphate. Sedoheptulose 1,7-bisphosphate + H2O <=> Sedoheptulose 7-phosphate + Orthophosphate (R01845, EC 3.1.3.11, 3.1.3.37). Catalysed by fructose-1,6-bisphosphatase II / sedoheptulose-1,7-bisphosphatase: BLTE_19370.
11) Sedoheptulose 7-phosphate + D-Glyceraldehyde 3-phosphate <=> D-Ribose 5-phosphate + D-Xylulose 5-phosphate (R01641, EC 2.2.1.1). Catalysed by transketolase: BLTE_00380, tktA.
12) D-Ribose 5-phosphate <=> D-Ribulose 5-phosphate (R01056, EC 5.3.1.6). Catalysed by ribose 5-phosphate isomerase A: rpiA (BLTE_10960).
13) From the product of step 11: D-Xylulose 5-phosphate => D-Ribulose 5-phosphate. D-Ribulose 5-phosphate <=> D-Xylulose 5-phosphate (R01529, EC 5.1.3.1). Catalysed by ribulose-phosphate 3-epimerase: rpe (BLTE_02160).
14) D-Ribulose 5-phosphate => D-Ribulose 1,5-bisphosphate. ATP + D-Ribulose 5-phosphate <=> ADP + D-Ribulose 1,5-bisphosphate (R01523, EC 2.7.1.19). Catalysed by phosphoribulokinase: cbbP (BLTE_02190).

[CAM (Crassulacean acid metabolism), dark (module M00168, complete in this genome)]
1) Phosphoenolpyruvate + CO2 => Oxaloacetate. Orthophosphate + Oxaloacetate <=> H2O + Phosphoenolpyruvate + CO2 (R00345, EC 4.1.1.31). Catalysed by phosphoenolpyruvate carboxylase: BLTE_08760.
2) Oxaloacetate => (S)-Malate. (S)-Malate + NAD+ <=> Oxaloacetate + NADH + H+ (R00342, EC 1.1.1.37). Catalysed by malate dehydrogenase: mdh (BLTE_31080).

[CAM (Crassulacean acid metabolism), light (module M00169, complete in this genome)]
1) (S)-Malate <=> Pyruvate + CO2. (S)-Malate + NADP+ <=> Pyruvate + CO2 + NADPH + H+ (R00216, EC 1.1.1.40). Catalysed by malate dehydrogenase (oxaloacetate-decarboxylating)(NADP+): BLTE_31780.
2) Pyruvate => Phosphoenolpyruvate. ATP + Pyruvate + Orthophosphate <=> AMP + Phosphoenolpyruvate + Diphosphate (R00206, EC 2.7.9.1). Catalysed by pyruvate, orthophosphate dikinase: ppdK (BLTE_24620).

[Modules complete in this genome]
- CAM (Crassulacean acid metabolism), dark (M00168)
- Reductive pentose phosphate cycle (Calvin cycle) (M00165)
- CAM (Crassulacean acid metabolism), light (M00169)
